Nucleotide Salvage Pathway in Corynebacterium sputi DSM 45148
Subsystem of EMBL GEMs Corynebacterium sputi DSM 45148, a genome-scale metabolic model of Corynebacterium sputi DSM 45148. It holds 62 reactions and 40 genes.
The model file names no subsystems; reactions are grouped by the subsystem or pathway that their identifiers have in BiGG, VMH, KEGG or MetaCyc, so a group may be only a fragment of its pathway.

reaction | equation | compartment | EC | gene rule | PMID
Adenosine deaminase | Adenosine + H+ + H2O → Inosine + Ammonium | cytosol | 3.5.4.4 | WP_051259993.1 | -
Inosine hydrolase | H2O + Inosine → Hypoxanthine + D-Ribose | cytosol | 3.2.2.8 | WP_084142043.1 | -
Hypoxanthine phosphoribosyltransferase (Hypoxanthine) | Hypoxanthine + 5-Phospho-alpha-D-ribose 1-diphosphate → IMP + Diphosphate | cytosol | 2.4.2.8 | WP_027020303.1 or WP_027020778.1 | -
Adenylate kinase | AMP + ATP ⇌ 2 ADP | cytosol | 2.7.4.3 | WP_027019838.1 | -
Adentylate kinase (GTP) | AMP + GTP ⇌ ADP + GDP | cytosol | 2.7.4.4 | WP_027019838.1 | -
Adentylate kinase (ITP) | AMP + ITP ⇌ ADP + IDP | cytosol | - | WP_027019838.1 | -
Adenylate cyclase | ATP → CAMP + Diphosphate | cytosol | 4.6.1.1 | WP_027019240.1 or WP_027020745.1 | -
3',5'-cyclic-nucleotide phosphodiesterase | CAMP + H2O → AMP + H+ | cytosol | 3.1.4.53 | - | -
AMP nucleosidase | AMP + H2O → Adenine + Alpha-D-Ribose 5-phosphate | cytosol | 3.2.2.4 | WP_034646790.1 | -
Adenine phosphoribosyltransferase | Adenine + 5-Phospho-alpha-D-ribose 1-diphosphate → AMP + Diphosphate | cytosol | 2.4.2.8 | WP_027020208.1 | -
Ap4A synthetase | 2 ATP + H+ → P1,P4-Bis(5'-adenosyl) tetraphosphate + Diphosphate | cytosol | 2.7.7 | WP_027019671.1 | -
Ap4A hydrolase | P1,P4-Bis(5'-adenosyl) tetraphosphate + H2O → 2 ADP + 2 H+ | cytosol | 3.6.1.41 | WP_051259853.1 | -
Cytosine deaminase | Cytosine + H+ + H2O → Ammonium + Uracil | cytosol | 3.5.4.1 | WP_027019581.1 or WP_051259916.1 | -
Pyrimidine-nucleoside phosphorylase (uracil) | Phosphate + Uridine ⇌ Alpha-D-Ribose 1-phosphate + Uracil | cytosol | 2.4.2.3 | - | -
Purine-nucleoside phosphorylase (Guanosine) | Guanosine + Phosphate ⇌ Guanine + Alpha-D-Ribose 1-phosphate | cytosol | 2.4.2.15 | - | -
Guanine deaminase | Guanine + H+ + H2O → Ammonium + Xanthine | cytosol | 3.5.4.3 | WP_027019587.1 | -
Xanthine dehydrogenase | H2O + NAD+ + Xanthine → H+ + NADH + Urate | cytosol | 1.17.1.4 | WP_051260053.1 | -
Xanthine phosphoribosyltransferase | 5-Phospho-alpha-D-ribose 1-diphosphate + Xanthine → Diphosphate + Xanthosine 5'-phosphate | cytosol | 2.4.2.8 | WP_027020303.1 | -
Guanine phosphoribosyltransferase | Guanine + 5-Phospho-alpha-D-ribose 1-diphosphate → GMP + Diphosphate | cytosol | 2.4.2.8 | WP_027020303.1 | -
Guanylate kinase (GMP:ATP) | ATP + GMP ⇌ ADP + GDP | cytosol | 2.7.4.8 | WP_027018967.1 or WP_027020235.1 | -
Uracil phosphoribosyltransferase | 5-Phospho-alpha-D-ribose 1-diphosphate + Uracil → Diphosphate + UMP | cytosol | 2.4.2.9 | WP_027019407.1 or WP_027020228.1 | -
UMP kinase | ATP + UMP ⇌ ADP + UDP | cytosol | 2.7.4.4 | WP_034647671.1 or WP_084142120.1 | -
Cytidylate kinase (CMP) | ATP + CMP ⇌ ADP + CDP | cytosol | 2.7.4.25 | WP_084142120.1 | -
Nucleoside-diphosphate kinase (ATP:CDP) | ATP + CDP ⇌ ADP + CTP | cytosol | 2.7.4.6 | WP_027019095.1 | -
Nucleoside-triphosphatase (CTP) | CTP + H2O → CDP + H+ + Phosphate | cytosol | 3.6.1.5 | WP_027019362.1 | -
Pyruvate kinase(4) | CDP + H+ + Phosphoenolpyruvate → CTP + Pyruvate | cytosol | 2.7.1.40 | WP_027020122.1 | -
Nucleoside triphosphate pyrophosphorylase (ctp) | CTP + H2O → CMP + H+ + Diphosphate | cytosol | 3.6.1.8 | WP_051259822.1 | -
Ribonucleoside-diphosphate reductase (CDP) | CDP + Reduced thioredoxin → DCDP + H2O + Oxidized thioredoxin | cytosol | 1.17.4.1 | WP_027020096.1 or (WP_034646918.1 and WP_051259968.1) | -
Cytidylate kinase (dCMP) | ATP + DCMP ⇌ ADP + DCDP | cytosol | 2.7.4.25 | WP_084142120.1 | -
Nucleoside-diphosphate kinase (ATP:dCDP) | ATP + DCDP ⇌ ADP + DCTP | cytosol | 2.7.4.6 | WP_027019095.1 | -
DCTP deaminase | DCTP + H+ + H2O → DUTP + Ammonium | cytosol | 3.5.4.13 | WP_027019735.1 | -
DUTP diphosphatase | DUTP + H2O → DUMP + H+ + Diphosphate | cytosol | 3.6.1.23 | WP_027020712.1 or WP_051259822.1 | -
Thymidylate synthase | DUMP + 5,10-Methylenetetrahydrofolate → 7,8-Dihydrofolate + DTMP | cytosol | 2.1.1.45 | WP_027019402.1 or WP_027020019.1 or WP_027020619.1 | -
DTMP kinase | ATP + DTMP ⇌ ADP + DTDP | cytosol | 2.7.4.9 | WP_027019372.1 | -
Nucleoside-diphosphate kinase (ATP:dTDP) | ATP + DTDP ⇌ ADP + DTTP | cytosol | 2.7.4.6 | WP_027019095.1 | -
Nucleoside triphosphate pyrophosphorylase (dttp) | DTTP + H2O → DTMP + H+ + Diphosphate | cytosol | 3.6.1.19 | WP_051259822.1 | -
Nucleoside-diphosphate kinase (ATP:dUDP) | ATP + DUDP ⇌ ADP + DUTP | cytosol | 2.7.4.6 | WP_027019095.1 | -
Nucleoside triphosphate pyrophosphorylase (dctp) | DCTP + H2O → DCMP + H+ + Diphosphate | cytosol | 3.6.1.65 | WP_051259822.1 | -
GTP diphosphohydrolase | GTP + 2 H2O → GMP + 2 H+ + 2 Phosphate | cytosol | 3.6.1.5 | WP_027020209.1 | -
GTP amine hydrolysis (spontaneous) | GTP + H+ + H2O → Ammonium + XTP | cytosol | - | none (spontaneous) | -
Nucleoside triphosphate pyrophosphorylase (xtp) | H2O + XTP → H+ + Diphosphate + Xanthosine 5'-phosphate | cytosol | 3.6.1.66 | WP_084141661.1 | -
Nucleoside-diphosphate kinase (ATP:GDP) | ATP + GDP ⇌ ADP + GTP | cytosol | 2.7.4.6 | WP_027019095.1 | -
Nucleoside-diphosphate kinase (ATP:UDP) | ATP + UDP ⇌ ADP + UTP | cytosol | 2.7.4.6 | WP_027019095.1 | -
Nucleoside triphosphate pyrophosphorylase (utp) | H2O + UTP → H+ + Diphosphate + UMP | cytosol | 3.6.1.8 | WP_051259822.1 | -
Nicotinate-nucleotide adenylyltransferase | ATP + H+ + Nicotinate D-ribonucleotide ⇌ Deamino-NAD+ + Diphosphate | cytosol | 2.7.7.18 | WP_027019086.1 | -
Nucleoside-triphosphatase (ITP) | H2O + ITP → H+ + IDP + Phosphate | cytosol | 3.6.1.5 | WP_027019362.1 | -
Nucleoside-triphosphatase (GTP) | GTP + H2O → GDP + H+ + Phosphate | cytosol | 3.6.5.6 | WP_027019362.1 | -
Nucleoside triphosphate pyrophosphorylase (gtp) | GTP + H2O → GMP + H+ + Diphosphate | cytosol | 3.6.1.8 | WP_051259822.1 or WP_051260270.1 | -
Nucleoside triphosphate pyrophosphorylase (atp) | ATP + H2O → AMP + H+ + Diphosphate | cytosol | 3.6.1.8 | WP_051259822.1 | -
Nucleoside triphosphate tripolyhydrolase | GTP + H2O → Guanosine + Inorganic triphosphate | cytosol | - | WP_027018959.1 | -
Pyruvate kinase(2) | H+ + Phosphoenolpyruvate + UDP → Pyruvate + UTP | cytosol | 2.7.1.40 | WP_027020122.1 | -
Pyruvate kinase(3) | GDP + H+ + Phosphoenolpyruvate → GTP + Pyruvate | cytosol | 2.7.1.40 | WP_027020122.1 | -
Ribonucleoside-diphosphate reductase (ADP) | ADP + Reduced thioredoxin → DADP + H2O + Oxidized thioredoxin | cytosol | 1.17.4.1 | WP_027020096.1 | -
Deoxyadenylate kinase | ATP + DAMP ⇌ ADP + DADP | cytosol | 2.7.4.3 | WP_034647526.1 | -
Nucleoside-diphosphate kinase (ATP:dADP) | ATP + DADP ⇌ ADP + DATP | cytosol | 2.7.4.6 | WP_027019095.1 | -
Nucleoside triphosphate pyrophosphorylase (datp) | DATP + H2O → DAMP + H+ + Diphosphate | cytosol | 3.6.1.19 | WP_051259822.1 | -
Ribonucleoside-diphosphate reductase (GDP) | GDP + Reduced thioredoxin → DGDP + H2O + Oxidized thioredoxin | cytosol | 1.17.4.1 | WP_027020096.1 or (WP_034646918.1 and WP_051259968.1) | -
Deoxyguanylate kinase (dGMP:ATP) | ATP + DGMP ⇌ ADP + DGDP | cytosol | 2.7.4.8 | WP_027018967.1 or WP_027020235.1 | -
Nucleoside-diphosphate kinase (ATP:dGDP) | ATP + DGDP ⇌ ADP + DGTP | cytosol | 2.7.4.6 | WP_027019095.1 | -
Nucleoside triphosphate pyrophosphorylase (dgtp) | DGTP + H2O → DGMP + H+ + Diphosphate | cytosol | 3.6.1.19 | WP_051259822.1 or WP_051260270.1 | -
Nucleoside triphosphate tripolyhydrolase | DGTP + H2O → Deoxyguanosine + Inorganic triphosphate | cytosol | 3.1.5.1 | WP_027018959.1 | -
Ribonucleoside-diphosphate reductase (UDP) | Reduced thioredoxin + UDP → DUDP + H2O + Oxidized thioredoxin | cytosol | 1.17.4.1 | WP_027020096.1 | -